GDP-alpha-D-mannose biosynthesis in Chlamydomonas eustigma

Class: Nucleotide-sugar biosynthesis. Proteins placed by automatic annotation (unreviewed entries).

Sub-pathway: alpha-D-mannose 1-phosphate from D-fructose 6-phosphate
Step 1 of 2: mannose-6-phosphate isomerase (EC 5.3.1.8). Genes: CEUSTIGMA_g5998.t1 (A0A250X656)
  D-mannose 6-phosphate = D-fructose 6-phosphate [RHEA:12356]
Step 2 of 2: phosphomannomutase (EC 5.4.2.8). Genes: CEUSTIGMA_g5069.t1 (A0A250X3J4)
  alpha-D-mannose 1-phosphate = D-mannose 6-phosphate [RHEA:11140]

Not placed at a step:
Other members. Genes: CEUSTIGMA_g7367.t1 (A0A250XA30)
